Purine and Pyrimidine Biosynthesis in Dasania marina DSM 21967
Subsystem of EMBL GEMs Dasania marina DSM 21967, a genome-scale metabolic model of Dasania marina DSM 21967. It holds 25 reactions and 24 genes.
The model file names no subsystems; reactions are grouped by the subsystem or pathway that their identifiers have in BiGG, VMH, KEGG or MetaCyc, so a group may be only a fragment of its pathway.

1. Adenylosuccinate synthase (ADSS), EC 6.3.4.4
   L-Aspartate + GTP + IMP → N6-(1,2-Dicarboxyethyl)-AMP + GDP + 2 H+ + Phosphate  (cytosol)
   Genes: WP_019528060.1

2. Adenylsuccinate lyase (ADSL1r), EC 4.3.2.2
   N6-(1,2-Dicarboxyethyl)-AMP ⇌ AMP + Fumarate  (cytosol)
   Genes: WP_019530119.1

3. Adenylosuccinate lyase (ADSL2r), EC 4.3.2.2
   (S)-2-[5-Amino-1-(5-phospho-D-ribosyl)imidazole-4-carboxamido]succinate ⇌ 5-Amino-1-(5-Phospho-D-ribosyl)imidazole-4-carboxamide + Fumarate  (cytosol)
   Genes: WP_019530119.1

4. Phosphoribosylaminoimidazolecarboxamide formyltransferase (AICART), EC 2.1.2.3
   10-Formyltetrahydrofolate + 5-Amino-1-(5-Phospho-D-ribosyl)imidazole-4-carboxamide ⇌ 5-Formamido-1-(5-phospho-D-ribosyl)imidazole-4-carboxamide + 5,6,7,8-Tetrahydrofolate  (cytosol)
   Genes: WP_019528208.1

5. IMP cyclohydrolase (IMPC), EC 3.5.4.10
   H2O + IMP ⇌ 5-Formamido-1-(5-phospho-D-ribosyl)imidazole-4-carboxamide  (cytosol)
   Genes: WP_019528208.1

6. Phosphoribosylglycinamide formyltransferase (GARFT), EC 2.1.2.2
   10-Formyltetrahydrofolate + N1-(5-Phospho-D-ribosyl)glycinamide ⇌ N2-Formyl-N1-(5-phospho-D-ribosyl)glycinamide + H+ + 5,6,7,8-Tetrahydrofolate  (cytosol)
   Genes: WP_019529490.1

7. Phosphoribosylformylglycinamidine synthase (PRFGS), EC 6.3.5.3
   ATP + N2-Formyl-N1-(5-phospho-D-ribosyl)glycinamide + L-Glutamine + H2O → ADP + 2-(Formamido)-N1-(5-phospho-D-ribosyl)acetamidine + L-Glutamate + H+ + Phosphate  (cytosol)
   Genes: WP_019528958.1

8. Phosphoribosylaminoimidazole synthase (PRAIS), EC 6.3.3.1
   ATP + 2-(Formamido)-N1-(5-phospho-D-ribosyl)acetamidine → ADP + 5-amino-1-(5-phospho-D-ribosyl)imidazole + 2 H+ + Phosphate  (cytosol)
   Genes: WP_019529489.1

9. Phosphoribosylaminoimidazole carboxylase (AIRC2), EC 6.3.4.18
   5-amino-1-(5-phospho-D-ribosyl)imidazole + ATP + Bicarbonate → 5-phosphoribosyl-5-carboxyaminoimidazole + ADP + H+ + Phosphate  (cytosol)
   Genes: WP_019528057.1

10. Phosphoribosylaminoimidazole carboxylase (mutase rxn) (AIRC3), EC 5.4.99.18
   5-amino-1-(5-phospho-D-ribosyl)imidazole-4-carboxylate ⇌ 5-phosphoribosyl-5-carboxyaminoimidazole  (cytosol)
   Genes: WP_019528058.1

11. Aspartate carbamoyltransferase (ASPCT), EC 2.1.3.2
   L-Aspartate + Carbamoyl phosphate → N-Carbamoyl-L-aspartate + H+ + Phosphate  (cytosol)
   Genes: WP_019531180.1

12. Dihydroorotase (DHORTS), EC 3.5.2.3
   (S)-Dihydroorotate + H2O ⇌ N-Carbamoyl-L-aspartate + H+  (cytosol)
   Genes: WP_019529839.1 or WP_019531180.1

13. CTP synthase (glutamine) (CTPS2), EC 6.3.4.2
   ATP + L-Glutamine + H2O + UTP → ADP + CTP + L-Glutamate + 2 H+ + Phosphate  (cytosol)
   Genes: WP_019530506.1

14. Dihydoorotic acid dehydrogenase (quinone8) (DHORD2)
   (S)-Dihydroorotate + Ubiquinone-8 → Orotate + Ubiquinol-8  (cytosol)
   Genes: WP_019529262.1

15. Orotate phosphoribosyltransferase (ORPT), EC 2.4.2.10
   Orotidine 5'-phosphate + Diphosphate ⇌ Orotate + 5-Phospho-alpha-D-ribose 1-diphosphate  (cytosol)
   Genes: WP_026244362.1

16. Glutamine phosphoribosyldiphosphate amidotransferase (GLUPRT), EC 2.4.2.14
   L-Glutamine + H2O + 5-Phospho-alpha-D-ribose 1-diphosphate → L-Glutamate + Diphosphate + 5-Phospho-beta-D-ribosylamine  (cytosol)
   Genes: WP_019529883.1

17. Phosphoribosylglycinamide synthase (PRAGSr), EC 6.3.4.13
   ATP + Glycine + 5-Phospho-beta-D-ribosylamine ⇌ ADP + N1-(5-Phospho-D-ribosyl)glycinamide + H+ + Phosphate  (cytosol)
   Genes: WP_019528210.1

18. GAR transformylase-T (GART), EC 2.1.2.-
   ATP + Formate + N1-(5-Phospho-D-ribosyl)glycinamide → ADP + N2-Formyl-N1-(5-phospho-D-ribosyl)glycinamide + H+ + Phosphate  (cytosol)
   Genes: WP_019530588.1

19. Dihydroorotic acid (menaquinone-8) (DHORD5)
   (S)-Dihydroorotate + Menaquinone 8 → Menaquinol 8 + Orotate  (cytosol)
   Genes: WP_019529262.1

20. Dihydoorotic acid dehydrogenase  irreversible (DHORDi), EC 1.3.99.11
   (S)-Dihydroorotate + O2 → Hydrogen peroxide + Orotate  (cytosol)
   Genes: WP_019529262.1

21. IMP dehydrogenase (IMPD), EC 1.1.1.205
   H2O + IMP + NAD+ → H+ + NADH + Xanthosine 5'-phosphate  (cytosol)
   Genes: WP_019528979.1 or WP_019530247.1 or WP_020700316.1

22. GMP synthase (GMPS), EC 6.3.5.2
   ATP + Ammonium + Xanthosine 5'-phosphate → AMP + GMP + 2 H+ + Diphosphate  (cytosol)
   Genes: WP_019528488.1 or WP_035801191.1

23. GMP synthase (GMPS2), EC 6.3.5.2
   ATP + L-Glutamine + H2O + Xanthosine 5'-phosphate → AMP + L-Glutamate + GMP + 2 H+ + Diphosphate  (cytosol)
   Genes: WP_019528488.1 or WP_019528978.1 or WP_035801191.1

24. Orotidine-5'-phosphate decarboxylase (OMPDC), EC 4.1.1.23
   H+ + Orotidine 5'-phosphate → CO2 + UMP  (cytosol)
   Genes: WP_019530425.1

25. Phosphoribosylaminoimidazolesuccinocarboxamide synthase (PRASCSi), EC 6.3.2.6
   5-amino-1-(5-phospho-D-ribosyl)imidazole-4-carboxylate + L-Aspartate + ATP → (S)-2-[5-Amino-1-(5-phospho-D-ribosyl)imidazole-4-carboxamido]succinate + ADP + H+ + Phosphate  (cytosol)
   Genes: WP_019529998.1